gene27062-v1.0-hybrid targets
Fragaria vesca, PlantRegMap

Method: promoter motif matches that lie in conserved elements or pass the FunTFBS conservation filter

Targets with a functional binding site (FunTFBS) (288):
gene27601-v1.0-hybrid gene08522-v1.0-hybrid gene23871-v1.0-hybrid gene21006-v1.0-hybrid gene20914-v1.0-hybrid gene12538-v1.0-hybrid gene23592-v1.0-hybrid gene10699-v1.0-hybrid gene31087-v1.0-hybrid gene32083-v1.0-hybrid gene12039-v1.0-hybrid gene32118-v1.0-hybrid gene32641-v1.0-hybrid gene17277-v1.0-hybrid gene02093-v1.0-hybrid gene14546-v1.0-hybrid gene27084-v1.0-hybrid gene30765-v1.0-hybrid gene14788-v1.0-hybrid gene03815-v1.0-hybrid gene22921-v1.0-hybrid gene16572-v1.0-hybrid gene35189-v1.0-hybrid gene04441-v1.0-hybrid gene21265-v1.0-hybrid
gene05481-v1.0-hybrid gene16092-v1.0-hybrid gene29836-v1.0-hybrid gene25643-v1.0-hybrid gene02470-v1.0-hybrid gene24689-v1.0-hybrid gene11215-v1.0-hybrid gene14244-v1.0-hybrid gene11300-v1.0-hybrid gene25819-v1.0-hybrid gene16157-v1.0-hybrid gene10243-v1.0-hybrid gene29981-v1.0-hybrid gene29007-v1.0-hybrid gene15269-v1.0-hybrid gene16259-v1.0-hybrid gene19164-v1.0-hybrid gene18997-v1.0-hybrid gene08786-v1.0-hybrid gene05358-v1.0-hybrid gene22679-v1.0-hybrid gene06030-v1.0-hybrid gene01667-v1.0-hybrid gene26862-v1.0-hybrid gene14884-v1.0-hybrid
gene11873-v1.0-hybrid gene25196-v1.0-hybrid gene14584-v1.0-hybrid gene10327-v1.0-hybrid gene17084-v1.0-hybrid gene11697-v1.0-hybrid gene17278-v1.0-hybrid gene26950-v1.0-hybrid gene15021-v1.0-hybrid gene03898-v1.0-hybrid gene28494-v1.0-hybrid gene01052-v1.0-hybrid gene12537-v1.0-hybrid gene12586-v1.0-hybrid gene21769-v1.0-hybrid gene26054-v1.0-hybrid gene32087-v1.0-hybrid gene29327-v1.0-hybrid gene18714-v1.0-hybrid gene27378-v1.0-hybrid gene32457-v1.0-hybrid gene26544-v1.0-hybrid gene30616-v1.0-hybrid gene09494-v1.0-hybrid gene08152-v1.0-hybrid
gene13456-v1.0-hybrid gene04773-v1.0-hybrid gene14673-v1.0-hybrid gene11422-v1.0-hybrid gene15761-v1.0-hybrid gene12518-v1.0-hybrid gene03914-v1.0-hybrid gene19914-v1.0-hybrid gene24794-v1.0-hybrid gene05279-v1.0-hybrid gene05400-v1.0-hybrid gene07986-v1.0-hybrid gene11420-v1.0-hybrid gene28282-v1.0-hybrid gene09811-v1.0-hybrid gene23927-v1.0-hybrid gene03793-v1.0-hybrid gene14792-v1.0-hybrid gene16431-v1.0-hybrid gene22168-v1.0-hybrid gene23252-v1.0-hybrid gene28871-v1.0-hybrid gene22316-v1.0-hybrid gene08493-v1.0-hybrid gene26545-v1.0-hybrid
gene15093-v1.0-hybrid gene34972-v1.0-hybrid gene04947-v1.0-hybrid gene18473-v1.0-hybrid gene20913-v1.0-hybrid gene13624-v1.0-hybrid gene34221-v1.0-hybrid gene25786-v1.0-hybrid gene09037-v1.0-hybrid gene12043-v1.0-hybrid gene24807-v1.0-hybrid gene23197-v1.0-hybrid gene06331-v1.0-hybrid gene02048-v1.0-hybrid gene26055-v1.0-hybrid gene19721-v1.0-hybrid gene13625-v1.0-hybrid gene26194-v1.0-hybrid gene18610-v1.0-hybrid gene00806-v1.0-hybrid gene24808-v1.0-hybrid gene25633-v1.0-hybrid gene32321-v1.0-hybrid gene32242-v1.0-hybrid gene31856-v1.0-hybrid
gene15173-v1.0-hybrid gene22574-v1.0-hybrid gene22398-v1.0-hybrid gene25547-v1.0-hybrid gene27406-v1.0-hybrid gene06313-v1.0-hybrid gene32089-v1.0-hybrid gene14403-v1.0-hybrid gene15035-v1.0-hybrid gene21164-v1.0-hybrid gene24222-v1.0-hybrid gene20709-v1.0-hybrid gene08900-v1.0-hybrid gene08558-v1.0-hybrid gene25656-v1.0-hybrid gene02561-v1.0-hybrid gene04306-v1.0-hybrid gene02254-v1.0-hybrid gene06063-v1.0-hybrid gene28229-v1.0-hybrid gene28415-v1.0-hybrid gene18586-v1.0-hybrid gene06334-v1.0-hybrid gene20990-v1.0-hybrid gene30869-v1.0-hybrid
gene21137-v1.0-hybrid gene08600-v1.0-hybrid gene29474-v1.0-hybrid gene08375-v1.0-hybrid gene31126-v1.0-hybrid gene29066-v1.0-hybrid gene30766-v1.0-hybrid gene30868-v1.0-hybrid gene12076-v1.0-hybrid gene32080-v1.0-hybrid gene26286-v1.0-hybrid gene03563-v1.0-hybrid gene10107-v1.0-hybrid gene06132-v1.0-hybrid gene21305-v1.0-hybrid gene03718-v1.0-hybrid gene01769-v1.0-hybrid gene19573-v1.0-hybrid gene14090-v1.0-hybrid gene23581-v1.0-hybrid gene34660-v1.0-hybrid gene09384-v1.0-hybrid gene20926-v1.0-hybrid gene18326-v1.0-hybrid gene01142-v1.0-hybrid
gene11286-v1.0-hybrid gene28393-v1.0-hybrid gene04472-v1.0-hybrid gene03899-v1.0-hybrid gene28662-v1.0-hybrid gene11520-v1.0-hybrid gene25785-v1.0-hybrid gene00866-v1.0-hybrid gene22767-v1.0-hybrid gene07742-v1.0-hybrid gene25920-v1.0-hybrid gene22427-v1.0-hybrid gene09681-v1.0-hybrid gene26991-v1.0-hybrid gene31086-v1.0-hybrid gene32241-v1.0-hybrid gene10601-v1.0-hybrid gene28913-v1.0-hybrid gene19490-v1.0-hybrid gene01326-v1.0-hybrid gene19508-v1.0-hybrid gene29977-v1.0-hybrid gene00789-v1.0-hybrid gene31488-v1.0-hybrid gene34580-v1.0-hybrid
gene25507-v1.0-hybrid gene29725-v1.0-hybrid gene00738-v1.0-hybrid gene12044-v1.0-hybrid gene31880-v1.0-hybrid gene06570-v1.0-hybrid gene34460-v1.0-hybrid gene24823-v1.0-hybrid gene08575-v1.0-hybrid gene21091-v1.0-hybrid gene34391-v1.0-hybrid gene19583-v1.0-hybrid gene01569-v1.0-hybrid gene30747-v1.0-hybrid gene29498-v1.0-hybrid gene06359-v1.0-hybrid gene01561-v1.0-hybrid gene31489-v1.0-hybrid gene24138-v1.0-hybrid gene30445-v1.0-hybrid gene05486-v1.0-hybrid gene09578-v1.0-hybrid gene30837-v1.0-hybrid gene34745-v1.0-hybrid gene15458-v1.0-hybrid
gene22465-v1.0-hybrid gene21169-v1.0-hybrid gene13826-v1.0-hybrid gene00372-v1.0-hybrid gene03450-v1.0-hybrid gene06553-v1.0-hybrid gene22566-v1.0-hybrid gene03913-v1.0-hybrid gene08497-v1.0-hybrid gene08365-v1.0-hybrid gene02483-v1.0-hybrid gene10975-v1.0-hybrid gene09606-v1.0-hybrid gene14652-v1.0-hybrid gene32642-v1.0-hybrid gene05673-v1.0-hybrid gene28870-v1.0-hybrid gene10191-v1.0-hybrid gene28661-v1.0-hybrid gene18087-v1.0-hybrid gene09710-v1.0-hybrid gene16798-v1.0-hybrid gene03275-v1.0-hybrid gene16197-v1.0-hybrid gene08608-v1.0-hybrid
gene29729-v1.0-hybrid gene02684-v1.0-hybrid gene22058-v1.0-hybrid gene13211-v1.0-hybrid gene15835-v1.0-hybrid gene16244-v1.0-hybrid gene12050-v1.0-hybrid gene32255-v1.0-hybrid gene30204-v1.0-hybrid gene12732-v1.0-hybrid gene12492-v1.0-hybrid gene23703-v1.0-hybrid gene14174-v1.0-hybrid gene12046-v1.0-hybrid gene08344-v1.0-hybrid gene04555-v1.0-hybrid gene08364-v1.0-hybrid gene10283-v1.0-hybrid gene14651-v1.0-hybrid gene08599-v1.0-hybrid gene12049-v1.0-hybrid gene09104-v1.0-hybrid gene13454-v1.0-hybrid gene03979-v1.0-hybrid gene02513-v1.0-hybrid
gene22466-v1.0-hybrid gene09858-v1.0-hybrid gene29558-v1.0-hybrid gene23863-v1.0-hybrid gene18325-v1.0-hybrid gene08374-v1.0-hybrid gene19053-v1.0-hybrid gene17413-v1.0-hybrid gene04946-v1.0-hybrid gene03708-v1.0-hybrid gene03597-v1.0-hybrid gene20505-v1.0-hybrid gene10818-v1.0-hybrid

Targets with a motif in a conserved element (995):
gene00139-v1.0-hybrid, gene00188-v1.0-hybrid, gene00207-v1.0-hybrid, gene00293-v1.0-hybrid, gene00534-v1.0-hybrid, gene00535-v1.0-hybrid, gene00561-v1.0-hybrid, gene00583-v1.0-hybrid, gene00598-v1.0-hybrid, gene00602-v1.0-hybrid, gene00628-v1.0-hybrid, gene00640-v1.0-hybrid, gene00692-v1.0-hybrid, gene00693-v1.0-hybrid, gene00732-v1.0-hybrid, gene00739-v1.0-hybrid, gene00744-v1.0-hybrid, gene00769-v1.0-hybrid, gene00784-v1.0-hybrid, gene00818-v1.0-hybrid, gene00876-v1.0-hybrid, gene00881-v1.0-hybrid, gene00883-v1.0-hybrid, gene00985-v1.0-hybrid, gene01016-v1.0-hybrid,
gene01017-v1.0-hybrid, gene01041-v1.0-hybrid, gene01168-v1.0-hybrid, gene01203-v1.0-hybrid, gene01328-v1.0-hybrid, gene01355-v1.0-hybrid, gene01361-v1.0-hybrid, gene01366-v1.0-hybrid, gene01378-v1.0-hybrid, gene01383-v1.0-hybrid, gene01492-v1.0-hybrid, gene01495-v1.0-hybrid, gene01546-v1.0-hybrid, gene01553-v1.0-hybrid, gene01626-v1.0-hybrid, gene01669-v1.0-hybrid, gene01715-v1.0-hybrid, gene01761-v1.0-hybrid, gene01869-v1.0-hybrid, gene01890-v1.0-hybrid, gene01984-v1.0-hybrid, gene02038-v1.0-hybrid, gene02045-v1.0-hybrid, gene02046-v1.0-hybrid, gene02140-v1.0-hybrid,
gene02202-v1.0-hybrid, gene02206-v1.0-hybrid, gene02209-v1.0-hybrid, gene02239-v1.0-hybrid, gene02256-v1.0-hybrid, gene02308-v1.0-hybrid, gene02340-v1.0-hybrid, gene02355-v1.0-hybrid, gene02384-v1.0-hybrid, gene02387-v1.0-hybrid, gene02388-v1.0-hybrid, gene02431-v1.0-hybrid, gene02449-v1.0-hybrid, gene02456-v1.0-hybrid, gene02485-v1.0-hybrid, gene02486-v1.0-hybrid, gene02498-v1.0-hybrid, gene02522-v1.0-hybrid, gene02537-v1.0-hybrid, gene02550-v1.0-hybrid, gene02598-v1.0-hybrid, gene02608-v1.0-hybrid, gene02616-v1.0-hybrid, gene02673-v1.0-hybrid, gene02694-v1.0-hybrid,
gene02700-v1.0-hybrid, gene02704-v1.0-hybrid, gene02728-v1.0-hybrid, gene02736-v1.0-hybrid, gene03062-v1.0-hybrid, gene03063-v1.0-hybrid, gene03064-v1.0-hybrid, gene03069-v1.0-hybrid, gene03165-v1.0-hybrid, gene03187-v1.0-hybrid, gene03198-v1.0-hybrid, gene03199-v1.0-hybrid, gene03204-v1.0-hybrid, gene03232-v1.0-hybrid, gene03276-v1.0-hybrid, gene03278-v1.0-hybrid, gene03279-v1.0-hybrid, gene03403-v1.0-hybrid, gene03406-v1.0-hybrid, gene03428-v1.0-hybrid, gene03439-v1.0-hybrid, gene03445-v1.0-hybrid, gene03493-v1.0-hybrid, gene03548-v1.0-hybrid, gene03571-v1.0-hybrid,
gene03575-v1.0-hybrid, gene03621-v1.0-hybrid, gene03647-v1.0-hybrid, gene03680-v1.0-hybrid, gene03681-v1.0-hybrid, gene03689-v1.0-hybrid, gene03690-v1.0-hybrid, gene03695-v1.0-hybrid, gene03703-v1.0-hybrid, gene03717-v1.0-hybrid, gene03756-v1.0-hybrid, gene03757-v1.0-hybrid, gene03763-v1.0-hybrid, gene03765-v1.0-hybrid, gene03798-v1.0-hybrid, gene03806-v1.0-hybrid, gene03850-v1.0-hybrid, gene03862-v1.0-hybrid, gene03863-v1.0-hybrid, gene03870-v1.0-hybrid, gene03874-v1.0-hybrid, gene03876-v1.0-hybrid, gene03888-v1.0-hybrid, gene03915-v1.0-hybrid, gene03916-v1.0-hybrid,
gene03969-v1.0-hybrid, gene04185-v1.0-hybrid, gene04186-v1.0-hybrid, gene04197-v1.0-hybrid, gene04260-v1.0-hybrid, gene04323-v1.0-hybrid, gene04392-v1.0-hybrid, gene04420-v1.0-hybrid, gene04433-v1.0-hybrid, gene04458-v1.0-hybrid, gene04480-v1.0-hybrid, gene04481-v1.0-hybrid, gene04538-v1.0-hybrid, gene04857-v1.0-hybrid, gene04870-v1.0-hybrid, gene04871-v1.0-hybrid, gene04896-v1.0-hybrid, gene04906-v1.0-hybrid, gene04941-v1.0-hybrid, gene05024-v1.0-hybrid, gene05076-v1.0-hybrid, gene05093-v1.0-hybrid, gene05110-v1.0-hybrid, gene05136-v1.0-hybrid, gene05153-v1.0-hybrid,
gene05157-v1.0-hybrid, gene05174-v1.0-hybrid, gene05251-v1.0-hybrid, gene05267-v1.0-hybrid, gene05285-v1.0-hybrid, gene05300-v1.0-hybrid, gene05304-v1.0-hybrid, gene05389-v1.0-hybrid, gene05532-v1.0-hybrid, gene05566-v1.0-hybrid, gene05598-v1.0-hybrid, gene05608-v1.0-hybrid, gene05642-v1.0-hybrid, gene05664-v1.0-hybrid, gene05693-v1.0-hybrid, gene05698-v1.0-hybrid, gene05727-v1.0-hybrid, gene05750-v1.0-hybrid, gene05837-v1.0-hybrid, gene05892-v1.0-hybrid, gene05902-v1.0-hybrid, gene05923-v1.0-hybrid, gene05924-v1.0-hybrid, gene05926-v1.0-hybrid, gene05978-v1.0-hybrid,
gene06114-v1.0-hybrid, gene06115-v1.0-hybrid, gene06142-v1.0-hybrid, gene06143-v1.0-hybrid, gene06318-v1.0-hybrid, gene06357-v1.0-hybrid, gene06374-v1.0-hybrid, gene06384-v1.0-hybrid, gene06441-v1.0-hybrid, gene06450-v1.0-hybrid, gene06451-v1.0-hybrid, gene06452-v1.0-hybrid, gene06510-v1.0-hybrid, gene06516-v1.0-hybrid, gene06517-v1.0-hybrid, gene06588-v1.0-hybrid, gene06643-v1.0-hybrid, gene06684-v1.0-hybrid, gene06696-v1.0-hybrid, gene06719-v1.0-hybrid, gene06731-v1.0-hybrid, gene06837-v1.0-hybrid, gene07328-v1.0-hybrid, gene07394-v1.0-hybrid, gene07395-v1.0-hybrid,
gene07415-v1.0-hybrid, gene07426-v1.0-hybrid, gene07504-v1.0-hybrid, gene07656-v1.0-hybrid, gene07673-v1.0-hybrid, gene07688-v1.0-hybrid, gene07703-v1.0-hybrid, gene07775-v1.0-hybrid, gene07865-v1.0-hybrid, gene07892-v1.0-hybrid, gene07900-v1.0-hybrid, gene07912-v1.0-hybrid, gene07923-v1.0-hybrid, gene07939-v1.0-hybrid, gene07941-v1.0-hybrid, gene07959-v1.0-hybrid, gene07968-v1.0-hybrid, gene07978-v1.0-hybrid, gene08000-v1.0-hybrid, gene08042-v1.0-hybrid, gene08075-v1.0-hybrid, gene08098-v1.0-hybrid, gene08120-v1.0-hybrid, gene08238-v1.0-hybrid, gene08294-v1.0-hybrid,
gene08301-v1.0-hybrid, gene08302-v1.0-hybrid, gene08322-v1.0-hybrid, gene08363-v1.0-hybrid, gene08415-v1.0-hybrid, gene08416-v1.0-hybrid, gene08452-v1.0-hybrid, gene08489-v1.0-hybrid, gene08519-v1.0-hybrid, gene08521-v1.0-hybrid, gene08542-v1.0-hybrid, gene08580-v1.0-hybrid, gene08591-v1.0-hybrid, gene08643-v1.0-hybrid, gene08645-v1.0-hybrid, gene08652-v1.0-hybrid, gene08682-v1.0-hybrid, gene08695-v1.0-hybrid, gene08730-v1.0-hybrid, gene08737-v1.0-hybrid, gene08768-v1.0-hybrid, gene08770-v1.0-hybrid, gene08771-v1.0-hybrid, gene08773-v1.0-hybrid, gene08785-v1.0-hybrid,
gene08917-v1.0-hybrid, gene08971-v1.0-hybrid, gene09000-v1.0-hybrid, gene09015-v1.0-hybrid, gene09020-v1.0-hybrid, gene09051-v1.0-hybrid, gene09054-v1.0-hybrid, gene09074-v1.0-hybrid, gene09076-v1.0-hybrid, gene09092-v1.0-hybrid, gene09102-v1.0-hybrid, gene09125-v1.0-hybrid, gene09134-v1.0-hybrid, gene09174-v1.0-hybrid, gene09239-v1.0-hybrid, gene09285-v1.0-hybrid, gene09292-v1.0-hybrid, gene09297-v1.0-hybrid, gene09326-v1.0-hybrid, gene09338-v1.0-hybrid, gene09366-v1.0-hybrid, gene09368-v1.0-hybrid, gene09372-v1.0-hybrid, gene09385-v1.0-hybrid, gene09397-v1.0-hybrid,
gene09433-v1.0-hybrid, gene09525-v1.0-hybrid, gene09528-v1.0-hybrid, gene09542-v1.0-hybrid, gene09549-v1.0-hybrid, gene09563-v1.0-hybrid, gene09572-v1.0-hybrid, gene09641-v1.0-hybrid, gene09721-v1.0-hybrid, gene09724-v1.0-hybrid, gene09755-v1.0-hybrid, gene09762-v1.0-hybrid, gene09805-v1.0-hybrid, gene09844-v1.0-hybrid, gene09862-v1.0-hybrid, gene10046-v1.0-hybrid, gene10055-v1.0-hybrid, gene10081-v1.0-hybrid, gene10130-v1.0-hybrid, gene10138-v1.0-hybrid, gene10164-v1.0-hybrid, gene10252-v1.0-hybrid, gene10273-v1.0-hybrid, gene10353-v1.0-hybrid, gene10363-v1.0-hybrid,
gene10373-v1.0-hybrid, gene10440-v1.0-hybrid, gene10457-v1.0-hybrid, gene10491-v1.0-hybrid, gene10536-v1.0-hybrid, gene10576-v1.0-hybrid, gene10606-v1.0-hybrid, gene10614-v1.0-hybrid, gene10630-v1.0-hybrid, gene10631-v1.0-hybrid, gene10639-v1.0-hybrid, gene10781-v1.0-hybrid, gene10808-v1.0-hybrid, gene10827-v1.0-hybrid, gene10854-v1.0-hybrid, gene10855-v1.0-hybrid, gene10870-v1.0-hybrid, gene10890-v1.0-hybrid, gene10960-v1.0-hybrid, gene10962-v1.0-hybrid, gene11021-v1.0-hybrid, gene11030-v1.0-hybrid, gene11045-v1.0-hybrid, gene11055-v1.0-hybrid, gene11065-v1.0-hybrid,
gene11108-v1.0-hybrid, gene11124-v1.0-hybrid, gene11134-v1.0-hybrid, gene11222-v1.0-hybrid, gene11299-v1.0-hybrid, gene11313-v1.0-hybrid, gene11335-v1.0-hybrid, gene11383-v1.0-hybrid, gene11389-v1.0-hybrid, gene11400-v1.0-hybrid, gene11409-v1.0-hybrid, gene11410-v1.0-hybrid, gene11482-v1.0-hybrid, gene11483-v1.0-hybrid, gene11505-v1.0-hybrid, gene11555-v1.0-hybrid, gene11572-v1.0-hybrid, gene11610-v1.0-hybrid, gene11625-v1.0-hybrid, gene11626-v1.0-hybrid, gene11631-v1.0-hybrid, gene11632-v1.0-hybrid, gene11769-v1.0-hybrid, gene11777-v1.0-hybrid, gene11788-v1.0-hybrid,
gene11791-v1.0-hybrid, gene11840-v1.0-hybrid, gene11859-v1.0-hybrid, gene11869-v1.0-hybrid, gene11871-v1.0-hybrid, gene11908-v1.0-hybrid, gene11942-v1.0-hybrid, gene11976-v1.0-hybrid, gene11992-v1.0-hybrid, gene12058-v1.0-hybrid, gene12089-v1.0-hybrid, gene12102-v1.0-hybrid, gene12103-v1.0-hybrid, gene12110-v1.0-hybrid, gene12195-v1.0-hybrid, gene12224-v1.0-hybrid, gene12269-v1.0-hybrid, gene12316-v1.0-hybrid, gene12346-v1.0-hybrid, gene12352-v1.0-hybrid, gene12378-v1.0-hybrid, gene12383-v1.0-hybrid, gene12400-v1.0-hybrid, gene12404-v1.0-hybrid, gene12425-v1.0-hybrid,
gene12428-v1.0-hybrid, gene12500-v1.0-hybrid, gene12511-v1.0-hybrid, gene12590-v1.0-hybrid, gene12593-v1.0-hybrid, gene12612-v1.0-hybrid, gene12619-v1.0-hybrid, gene12688-v1.0-hybrid, gene12793-v1.0-hybrid, gene12807-v1.0-hybrid, gene12924-v1.0-hybrid, gene13057-v1.0-hybrid, gene13078-v1.0-hybrid, gene13080-v1.0-hybrid, gene13166-v1.0-hybrid, gene13176-v1.0-hybrid, gene13177-v1.0-hybrid, gene13195-v1.0-hybrid, gene13199-v1.0-hybrid, gene13225-v1.0-hybrid, gene13254-v1.0-hybrid, gene13349-v1.0-hybrid, gene13489-v1.0-hybrid, gene13513-v1.0-hybrid, gene13516-v1.0-hybrid,
gene13538-v1.0-hybrid, gene13611-v1.0-hybrid, gene13627-v1.0-hybrid, gene13632-v1.0-hybrid, gene13643-v1.0-hybrid, gene13669-v1.0-hybrid, gene13675-v1.0-hybrid, gene13790-v1.0-hybrid, gene13791-v1.0-hybrid, gene13812-v1.0-hybrid, gene13890-v1.0-hybrid, gene13903-v1.0-hybrid, gene13904-v1.0-hybrid, gene13953-v1.0-hybrid, gene13981-v1.0-hybrid, gene13982-v1.0-hybrid, gene13983-v1.0-hybrid, gene14028-v1.0-hybrid, gene14035-v1.0-hybrid, gene14081-v1.0-hybrid, gene14158-v1.0-hybrid, gene14160-v1.0-hybrid, gene14163-v1.0-hybrid, gene14194-v1.0-hybrid, gene14353-v1.0-hybrid,
gene14415-v1.0-hybrid, gene14439-v1.0-hybrid, gene14440-v1.0-hybrid, gene14513-v1.0-hybrid, gene14536-v1.0-hybrid, gene14537-v1.0-hybrid, gene14564-v1.0-hybrid, gene14609-v1.0-hybrid, gene14630-v1.0-hybrid, gene14643-v1.0-hybrid, gene14644-v1.0-hybrid, gene14646-v1.0-hybrid, gene14683-v1.0-hybrid, gene14684-v1.0-hybrid, gene14691-v1.0-hybrid, gene14709-v1.0-hybrid, gene14710-v1.0-hybrid, gene14769-v1.0-hybrid, gene14770-v1.0-hybrid, gene14771-v1.0-hybrid, gene14780-v1.0-hybrid, gene14806-v1.0-hybrid, gene14808-v1.0-hybrid, gene14883-v1.0-hybrid, gene14915-v1.0-hybrid,
gene14924-v1.0-hybrid, gene14963-v1.0-hybrid, gene14983-v1.0-hybrid, gene14991-v1.0-hybrid, gene15051-v1.0-hybrid, gene15074-v1.0-hybrid, gene15105-v1.0-hybrid, gene15124-v1.0-hybrid, gene15142-v1.0-hybrid, gene15152-v1.0-hybrid, gene15169-v1.0-hybrid, gene15198-v1.0-hybrid, gene15220-v1.0-hybrid, gene15221-v1.0-hybrid, gene15222-v1.0-hybrid, gene15232-v1.0-hybrid, gene15240-v1.0-hybrid, gene15288-v1.0-hybrid, gene15289-v1.0-hybrid, gene15309-v1.0-hybrid, gene15315-v1.0-hybrid, gene15463-v1.0-hybrid, gene15490-v1.0-hybrid, gene15492-v1.0-hybrid, gene15498-v1.0-hybrid,
gene15526-v1.0-hybrid, gene15620-v1.0-hybrid, gene15647-v1.0-hybrid, gene15731-v1.0-hybrid, gene15735-v1.0-hybrid, gene15747-v1.0-hybrid, gene15774-v1.0-hybrid, gene15784-v1.0-hybrid, gene15883-v1.0-hybrid, gene15949-v1.0-hybrid, gene15954-v1.0-hybrid, gene15990-v1.0-hybrid, gene16029-v1.0-hybrid, gene16057-v1.0-hybrid, gene16091-v1.0-hybrid, gene16168-v1.0-hybrid, gene16208-v1.0-hybrid, gene16273-v1.0-hybrid, gene16280-v1.0-hybrid, gene16286-v1.0-hybrid, gene16312-v1.0-hybrid, gene16314-v1.0-hybrid, gene16320-v1.0-hybrid, gene16332-v1.0-hybrid, gene16362-v1.0-hybrid,
gene16494-v1.0-hybrid, gene16497-v1.0-hybrid, gene16504-v1.0-hybrid, gene16505-v1.0-hybrid, gene16517-v1.0-hybrid, gene16525-v1.0-hybrid, gene16526-v1.0-hybrid, gene16564-v1.0-hybrid, gene16695-v1.0-hybrid, gene16741-v1.0-hybrid, gene16777-v1.0-hybrid, gene16780-v1.0-hybrid, gene16789-v1.0-hybrid, gene16804-v1.0-hybrid, gene16968-v1.0-hybrid, gene17018-v1.0-hybrid, gene17065-v1.0-hybrid, gene17076-v1.0-hybrid, gene17114-v1.0-hybrid, gene17177-v1.0-hybrid, gene17360-v1.0-hybrid, gene17506-v1.0-hybrid, gene17569-v1.0-hybrid, gene17593-v1.0-hybrid, gene17613-v1.0-hybrid,
gene17699-v1.0-hybrid, gene17700-v1.0-hybrid, gene17787-v1.0-hybrid, gene17835-v1.0-hybrid, gene17879-v1.0-hybrid, gene17888-v1.0-hybrid, gene17975-v1.0-hybrid, gene18005-v1.0-hybrid, gene18022-v1.0-hybrid, gene18038-v1.0-hybrid, gene18049-v1.0-hybrid, gene18065-v1.0-hybrid, gene18083-v1.0-hybrid, gene18103-v1.0-hybrid, gene18107-v1.0-hybrid, gene18136-v1.0-hybrid, gene18144-v1.0-hybrid, gene18145-v1.0-hybrid, gene18176-v1.0-hybrid, gene18188-v1.0-hybrid, gene18213-v1.0-hybrid, gene18214-v1.0-hybrid, gene18231-v1.0-hybrid, gene18299-v1.0-hybrid, gene18302-v1.0-hybrid,
gene18324-v1.0-hybrid, gene18343-v1.0-hybrid, gene18381-v1.0-hybrid, gene18387-v1.0-hybrid, gene18425-v1.0-hybrid, gene18435-v1.0-hybrid, gene18439-v1.0-hybrid, gene18500-v1.0-hybrid, gene18510-v1.0-hybrid, gene18538-v1.0-hybrid, gene18585-v1.0-hybrid, gene18626-v1.0-hybrid, gene18637-v1.0-hybrid, gene18641-v1.0-hybrid, gene18696-v1.0-hybrid, gene18765-v1.0-hybrid, gene18778-v1.0-hybrid, gene18861-v1.0-hybrid, gene18979-v1.0-hybrid, gene19005-v1.0-hybrid, gene19044-v1.0-hybrid, gene19048-v1.0-hybrid, gene19052-v1.0-hybrid, gene19066-v1.0-hybrid, gene19107-v1.0-hybrid,
gene19129-v1.0-hybrid, gene19143-v1.0-hybrid, gene19157-v1.0-hybrid, gene19158-v1.0-hybrid, gene19217-v1.0-hybrid, gene19226-v1.0-hybrid, gene19254-v1.0-hybrid, gene19376-v1.0-hybrid, gene19444-v1.0-hybrid, gene19476-v1.0-hybrid, gene19510-v1.0-hybrid, gene19580-v1.0-hybrid, gene19588-v1.0-hybrid, gene19590-v1.0-hybrid, gene19601-v1.0-hybrid, gene19634-v1.0-hybrid, gene19706-v1.0-hybrid, gene19763-v1.0-hybrid, gene19811-v1.0-hybrid, gene19831-v1.0-hybrid, gene19865-v1.0-hybrid, gene19891-v1.0-hybrid, gene19905-v1.0-hybrid, gene19922-v1.0-hybrid, gene19994-v1.0-hybrid,
gene20037-v1.0-hybrid, gene20075-v1.0-hybrid, gene20146-v1.0-hybrid, gene20154-v1.0-hybrid, gene20181-v1.0-hybrid, gene20230-v1.0-hybrid, gene20251-v1.0-hybrid, gene20259-v1.0-hybrid, gene20296-v1.0-hybrid, gene20329-v1.0-hybrid, gene20375-v1.0-hybrid, gene20470-v1.0-hybrid, gene20534-v1.0-hybrid, gene20651-v1.0-hybrid, gene20659-v1.0-hybrid, gene20730-v1.0-hybrid, gene20736-v1.0-hybrid, gene20793-v1.0-hybrid, gene20799-v1.0-hybrid, gene20804-v1.0-hybrid, gene20849-v1.0-hybrid, gene20850-v1.0-hybrid, gene20859-v1.0-hybrid, gene20864-v1.0-hybrid, gene20918-v1.0-hybrid,
gene20921-v1.0-hybrid, gene20965-v1.0-hybrid, gene20979-v1.0-hybrid, gene21025-v1.0-hybrid, gene21040-v1.0-hybrid, gene21041-v1.0-hybrid, gene21064-v1.0-hybrid, gene21194-v1.0-hybrid, gene21195-v1.0-hybrid, gene21247-v1.0-hybrid, gene21270-v1.0-hybrid, gene21284-v1.0-hybrid, gene21285-v1.0-hybrid, gene21292-v1.0-hybrid, gene21354-v1.0-hybrid, gene21395-v1.0-hybrid, gene21415-v1.0-hybrid, gene21430-v1.0-hybrid, gene21431-v1.0-hybrid, gene21444-v1.0-hybrid, gene21450-v1.0-hybrid, gene21476-v1.0-hybrid, gene21597-v1.0-hybrid, gene21598-v1.0-hybrid, gene21620-v1.0-hybrid,
gene21644-v1.0-hybrid, gene21680-v1.0-hybrid, gene21687-v1.0-hybrid, gene21705-v1.0-hybrid, gene21763-v1.0-hybrid, gene21770-v1.0-hybrid, gene21782-v1.0-hybrid, gene21882-v1.0-hybrid, gene21893-v1.0-hybrid, gene21934-v1.0-hybrid, gene21963-v1.0-hybrid, gene21967-v1.0-hybrid, gene22003-v1.0-hybrid, gene22004-v1.0-hybrid, gene22034-v1.0-hybrid, gene22036-v1.0-hybrid, gene22202-v1.0-hybrid, gene22315-v1.0-hybrid, gene22409-v1.0-hybrid, gene22410-v1.0-hybrid, gene22485-v1.0-hybrid, gene22500-v1.0-hybrid, gene22529-v1.0-hybrid, gene22569-v1.0-hybrid, gene22650-v1.0-hybrid,
gene22660-v1.0-hybrid, gene22700-v1.0-hybrid, gene22717-v1.0-hybrid, gene22749-v1.0-hybrid, gene22814-v1.0-hybrid, gene22825-v1.0-hybrid, gene23085-v1.0-hybrid, gene23087-v1.0-hybrid, gene23174-v1.0-hybrid, gene23253-v1.0-hybrid, gene23352-v1.0-hybrid, gene23410-v1.0-hybrid, gene23468-v1.0-hybrid, gene23509-v1.0-hybrid, gene23515-v1.0-hybrid, gene23516-v1.0-hybrid, gene23549-v1.0-hybrid, gene23550-v1.0-hybrid, gene23655-v1.0-hybrid, gene23657-v1.0-hybrid, gene23680-v1.0-hybrid, gene23709-v1.0-hybrid, gene23712-v1.0-hybrid, gene23717-v1.0-hybrid, gene23720-v1.0-hybrid,
gene23728-v1.0-hybrid, gene23827-v1.0-hybrid, gene23873-v1.0-hybrid, gene23878-v1.0-hybrid, gene23903-v1.0-hybrid, gene23964-v1.0-hybrid, gene23973-v1.0-hybrid, gene23995-v1.0-hybrid, gene24010-v1.0-hybrid, gene24024-v1.0-hybrid, gene24032-v1.0-hybrid, gene24044-v1.0-hybrid, gene24054-v1.0-hybrid, gene24079-v1.0-hybrid, gene24095-v1.0-hybrid, gene24096-v1.0-hybrid, gene24121-v1.0-hybrid, gene24272-v1.0-hybrid, gene24277-v1.0-hybrid, gene24310-v1.0-hybrid, gene24324-v1.0-hybrid, gene24328-v1.0-hybrid, gene24362-v1.0-hybrid, gene24365-v1.0-hybrid, gene24407-v1.0-hybrid,
gene24425-v1.0-hybrid, gene24433-v1.0-hybrid, gene24474-v1.0-hybrid, gene24490-v1.0-hybrid, gene24496-v1.0-hybrid, gene24619-v1.0-hybrid, gene24620-v1.0-hybrid, gene24631-v1.0-hybrid, gene24632-v1.0-hybrid, gene24679-v1.0-hybrid, gene24732-v1.0-hybrid, gene24744-v1.0-hybrid, gene24751-v1.0-hybrid, gene24847-v1.0-hybrid, gene24872-v1.0-hybrid, gene24882-v1.0-hybrid, gene24894-v1.0-hybrid, gene24931-v1.0-hybrid, gene24932-v1.0-hybrid, gene24994-v1.0-hybrid, gene25056-v1.0-hybrid, gene25122-v1.0-hybrid, gene25139-v1.0-hybrid, gene25140-v1.0-hybrid, gene25142-v1.0-hybrid,
gene25152-v1.0-hybrid, gene25314-v1.0-hybrid, gene25400-v1.0-hybrid, gene25411-v1.0-hybrid, gene25550-v1.0-hybrid, gene25579-v1.0-hybrid, gene25595-v1.0-hybrid, gene25596-v1.0-hybrid, gene25598-v1.0-hybrid, gene25718-v1.0-hybrid, gene25729-v1.0-hybrid, gene25776-v1.0-hybrid, gene25796-v1.0-hybrid, gene25797-v1.0-hybrid, gene25837-v1.0-hybrid, gene25883-v1.0-hybrid, gene25907-v1.0-hybrid, gene25917-v1.0-hybrid, gene25931-v1.0-hybrid, gene25985-v1.0-hybrid, gene26015-v1.0-hybrid, gene26062-v1.0-hybrid, gene26074-v1.0-hybrid, gene26112-v1.0-hybrid, gene26124-v1.0-hybrid,
gene26130-v1.0-hybrid, gene26150-v1.0-hybrid, gene26175-v1.0-hybrid, gene26176-v1.0-hybrid, gene26198-v1.0-hybrid, gene26255-v1.0-hybrid, gene26279-v1.0-hybrid, gene26285-v1.0-hybrid, gene26333-v1.0-hybrid, gene26359-v1.0-hybrid, gene26360-v1.0-hybrid, gene26422-v1.0-hybrid, gene26423-v1.0-hybrid, gene26478-v1.0-hybrid, gene26495-v1.0-hybrid, gene26537-v1.0-hybrid, gene26538-v1.0-hybrid, gene26561-v1.0-hybrid, gene26562-v1.0-hybrid, gene26638-v1.0-hybrid, gene26647-v1.0-hybrid, gene26703-v1.0-hybrid, gene26714-v1.0-hybrid, gene26733-v1.0-hybrid, gene26786-v1.0-hybrid,
gene26787-v1.0-hybrid, gene26826-v1.0-hybrid, gene26842-v1.0-hybrid, gene26913-v1.0-hybrid, gene26935-v1.0-hybrid, gene26958-v1.0-hybrid, gene26962-v1.0-hybrid, gene27000-v1.0-hybrid, gene27033-v1.0-hybrid, gene27173-v1.0-hybrid, gene27194-v1.0-hybrid, gene27202-v1.0-hybrid, gene27222-v1.0-hybrid, gene27223-v1.0-hybrid, gene27269-v1.0-hybrid, gene27343-v1.0-hybrid, gene27461-v1.0-hybrid, gene27462-v1.0-hybrid, gene27510-v1.0-hybrid, gene27559-v1.0-hybrid, gene27582-v1.0-hybrid, gene27599-v1.0-hybrid, gene27623-v1.0-hybrid, gene27624-v1.0-hybrid, gene27630-v1.0-hybrid,
gene27701-v1.0-hybrid, gene27711-v1.0-hybrid, gene27732-v1.0-hybrid, gene27737-v1.0-hybrid, gene27750-v1.0-hybrid, gene27762-v1.0-hybrid, gene27778-v1.0-hybrid, gene27819-v1.0-hybrid, gene27820-v1.0-hybrid, gene27851-v1.0-hybrid, gene27865-v1.0-hybrid, gene27866-v1.0-hybrid, gene27871-v1.0-hybrid, gene28151-v1.0-hybrid, gene28188-v1.0-hybrid, gene28216-v1.0-hybrid, gene28221-v1.0-hybrid, gene28268-v1.0-hybrid, gene28315-v1.0-hybrid, gene28330-v1.0-hybrid, gene28333-v1.0-hybrid, gene28334-v1.0-hybrid, gene28343-v1.0-hybrid, gene28394-v1.0-hybrid, gene28470-v1.0-hybrid,
gene28472-v1.0-hybrid, gene28547-v1.0-hybrid, gene28552-v1.0-hybrid, gene28589-v1.0-hybrid, gene28594-v1.0-hybrid, gene28605-v1.0-hybrid, gene28672-v1.0-hybrid, gene28703-v1.0-hybrid, gene28838-v1.0-hybrid, gene28916-v1.0-hybrid, gene28917-v1.0-hybrid, gene28947-v1.0-hybrid, gene28948-v1.0-hybrid, gene28949-v1.0-hybrid, gene28997-v1.0-hybrid, gene29043-v1.0-hybrid, gene29062-v1.0-hybrid, gene29097-v1.0-hybrid, gene29135-v1.0-hybrid, gene29150-v1.0-hybrid, gene29283-v1.0-hybrid, gene29310-v1.0-hybrid, gene29383-v1.0-hybrid, gene29390-v1.0-hybrid, gene29404-v1.0-hybrid,
gene29405-v1.0-hybrid, gene29427-v1.0-hybrid, gene29428-v1.0-hybrid, gene29433-v1.0-hybrid, gene29438-v1.0-hybrid, gene29451-v1.0-hybrid, gene29460-v1.0-hybrid, gene29554-v1.0-hybrid, gene29555-v1.0-hybrid, gene29569-v1.0-hybrid, gene29584-v1.0-hybrid, gene29614-v1.0-hybrid, gene29641-v1.0-hybrid, gene29666-v1.0-hybrid, gene29671-v1.0-hybrid, gene29684-v1.0-hybrid, gene29693-v1.0-hybrid, gene29701-v1.0-hybrid, gene29702-v1.0-hybrid, gene29721-v1.0-hybrid, gene29739-v1.0-hybrid, gene29792-v1.0-hybrid, gene29811-v1.0-hybrid, gene29851-v1.0-hybrid, gene29864-v1.0-hybrid,
gene29868-v1.0-hybrid, gene30040-v1.0-hybrid, gene30101-v1.0-hybrid, gene30179-v1.0-hybrid, gene30261-v1.0-hybrid, gene30285-v1.0-hybrid, gene30303-v1.0-hybrid, gene30304-v1.0-hybrid, gene30305-v1.0-hybrid, gene30315-v1.0-hybrid, gene30382-v1.0-hybrid, gene30385-v1.0-hybrid, gene30406-v1.0-hybrid, gene30456-v1.0-hybrid, gene30496-v1.0-hybrid, gene30517-v1.0-hybrid, gene30526-v1.0-hybrid, gene30579-v1.0-hybrid, gene30601-v1.0-hybrid, gene30665-v1.0-hybrid, gene30694-v1.0-hybrid, gene30703-v1.0-hybrid, gene30727-v1.0-hybrid, gene30746-v1.0-hybrid, gene30796-v1.0-hybrid,
gene30803-v1.0-hybrid, gene30810-v1.0-hybrid, gene30834-v1.0-hybrid, gene30850-v1.0-hybrid, gene30860-v1.0-hybrid, gene30893-v1.0-hybrid, gene30910-v1.0-hybrid, gene30914-v1.0-hybrid, gene30915-v1.0-hybrid, gene30954-v1.0-hybrid, gene30960-v1.0-hybrid, gene30981-v1.0-hybrid, gene31013-v1.0-hybrid, gene31091-v1.0-hybrid, gene31111-v1.0-hybrid, gene31192-v1.0-hybrid, gene31205-v1.0-hybrid, gene31212-v1.0-hybrid, gene31270-v1.0-hybrid, gene31297-v1.0-hybrid, gene31427-v1.0-hybrid, gene31428-v1.0-hybrid, gene31491-v1.0-hybrid, gene31517-v1.0-hybrid, gene31553-v1.0-hybrid,
gene31556-v1.0-hybrid, gene31579-v1.0-hybrid, gene31611-v1.0-hybrid, gene31643-v1.0-hybrid, gene31663-v1.0-hybrid, gene31679-v1.0-hybrid, gene31699-v1.0-hybrid, gene31744-v1.0-hybrid, gene31817-v1.0-hybrid, gene31825-v1.0-hybrid, gene31890-v1.0-hybrid, gene31900-v1.0-hybrid, gene31984-v1.0-hybrid, gene31985-v1.0-hybrid, gene31987-v1.0-hybrid, gene32051-v1.0-hybrid, gene32190-v1.0-hybrid, gene32199-v1.0-hybrid, gene32228-v1.0-hybrid, gene32285-v1.0-hybrid, gene32303-v1.0-hybrid, gene32338-v1.0-hybrid, gene32406-v1.0-hybrid, gene32527-v1.0-hybrid, gene32547-v1.0-hybrid,
gene32597-v1.0-hybrid, gene32599-v1.0-hybrid, gene32626-v1.0-hybrid, gene32648-v1.0-hybrid, gene32651-v1.0-hybrid, gene32657-v1.0-hybrid, gene32658-v1.0-hybrid, gene32677-v1.0-hybrid, gene33403-v1.0-hybrid, gene33878-v1.0-hybrid, gene33888-v1.0-hybrid, gene33942-v1.0-hybrid, gene34140-v1.0-hybrid, gene34335-v1.0-hybrid, gene34377-v1.0-hybrid, gene34429-v1.0-hybrid, gene34695-v1.0-hybrid, gene34841-v1.0-hybrid, gene34948-v1.0-hybrid, gene35016-v1.0-hybrid
